Methane metabolism - Janibacter terrae
KEGG pathway jtr00680
Organism: Janibacter terrae (Prokaryotes > Bacteria > Actinomycetota > Janibacter)
Genes are placed on KEGG's reference pathway by orthology. The organism may not use every step.
Only part of this genome's gene assignments is listed here.
Class: Metabolism > Energy metabolism

Serine biosynthesis, glycerate-3P => serine (module M00020, complete in this genome):
1) 3-Phospho-D-glycerate => 3-Phosphonooxypyruvate. 3-Phospho-D-glycerate + NAD+ <=> 3-Phosphonooxypyruvate + NADH + H+ (R01513, EC 1.1.1.95). Catalysed by D-3-phosphoglycerate dehydrogenase / 2-oxoglutarate reductase: serA (V3C34_15695).
2) 3-Phosphonooxypyruvate => O-Phospho-L-serine. O-Phospho-L-serine + 2-Oxoglutarate <=> 3-Phosphonooxypyruvate + L-Glutamate (R04173, EC 2.6.1.52). Catalysed by phosphoserine aminotransferase: serC (V3C34_04895).
3) O-Phospho-L-serine => L-Serine. O-Phospho-L-serine + H2O <=> L-Serine + Orthophosphate (R00582, EC 3.1.3.3). Catalysed by phosphoserine phosphatase: serB (V3C34_11215).

Further reactions:
* Glycine => L-Serine. 5,10-Methylenetetrahydrofolate + Glycine + H2O <=> Tetrahydrofolate + L-Serine (R00945, EC 2.1.2.1). Catalysed by glycine hydroxymethyltransferase: glyA (V3C34_07205).
* 2-Phospho-D-glycerate <=> Phosphoenolpyruvate. 2-Phospho-D-glycerate <=> Phosphoenolpyruvate + H2O (R00658, EC 4.2.1.11). Catalysed by enolase 1/2/3: eno (V3C34_15885).
* (2S)-Lactyl-2-diphospho-5'-guanosine + 7,8-Didemethyl-8-hydroxy-5-deazariboflavin => Coenzyme F420-0. 7,8-Didemethyl-8-hydroxy-5-deazariboflavin + (2S)-Lactyl-2-diphospho-5'-guanosine <=> Coenzyme F420-0 + GMP (R09398, EC 2.7.8.28). Catalysed by LPPG:FO 2-phospho-L-lactate transferase: V3C34_14955.
* Glycerone phosphate <=> D-Fructose 1,6-bisphosphate. D-Fructose 1,6-bisphosphate <=> Glycerone phosphate + D-Glyceraldehyde 3-phosphate (R01068, EC 4.1.2.13). Catalysed by fructose-bisphosphate aldolase, class II: fbaA (V3C34_03625).
* D-Fructose 1,6-bisphosphate => D-Fructose 6-phosphate. D-Fructose 1,6-bisphosphate + H2O <=> D-Fructose 6-phosphate + Orthophosphate (R00762, EC 3.1.3.11). Catalysed by fructose-1,6-bisphosphatase II: glpX (V3C34_05970).
* L-Serine => 5,10-Methylenetetrahydromethanopterin. L-Serine + 5,6,7,8-Tetrahydromethanopterin <=> 5,10-Methylenetetrahydromethanopterin + Glycine + H2O (R09099, EC 2.1.2.1). Catalysed by glycine hydroxymethyltransferase: glyA.
* 2-Phospho-D-glycerate <=> 3-Phospho-D-glycerate (R01518, EC 5.4.2.11). Catalysed by 2,3-bisphosphoglycerate-dependent phosphoglycerate mutase: V3C34_04050.
* Enolpyruvoyl-2-diphospho-5'-guanosine + 7,8-Didemethyl-8-hydroxy-5-deazariboflavin => Dehydro coenzyme F420-0. Enolpyruvoyl-2-diphospho-5'-guanosine + 7,8-Didemethyl-8-hydroxy-5-deazariboflavin <=> GMP + Dehydro coenzyme F420-0 (R12648, EC 2.7.8.28). Catalysed by LPPG:FO 2-phospho-L-lactate transferase: V3C34_14955.
* Formate => CO2. Formate + NAD+ <=> H+ + CO2 + NADH (R00519, EC 1.17.1.9). Catalysed by formate dehydrogenase major subunit: fdh (V3C34_01255).
* Formaldehyde => Formate + Methanol. 2 Formaldehyde + H2O <=> Formate + Methanol (R00614, EC 1.2.98.1). Catalysed by formaldehyde dismutase / methanol dehydrogenase: mdo (V3C34_00455).

Modules complete in this genome:
* Serine biosynthesis, glycerate-3P => serine (M00020)
